A KEGG organism pathway
Organism: Fusobacterium canifelinum (Prokaryotes > Bacteria > Fusobacteriota > Fusobacterium)
Derived from the reference map by orthology, which does not show that the pathway is active here.

Reaction sequence 1 (genes listed for only part of it)
1) L-Arginine => Agmatine. L-Arginine <=> Agmatine + CO2 (R00566, EC 4.1.1.19). Catalysed by arginine decarboxylase: I6I83_09235.
2) Agmatine => Putrescine. Agmatine + H2O <=> Putrescine + Urea (R01157, EC 3.5.3.11). Catalysed by agmatinase: I6I83_11220.
3) New starting compound: S-Adenosyl-L-methionine => S-Adenosylmethioninamine. Reaction R00178. No gene is listed for this step.
4) S-Adenosylmethioninamine + Putrescine => Spermidine. Reaction R01920. No gene is listed for this step.

Further reactions
* N4-Acetylaminobutanal => 4-Acetamidobutanoate. N4-Acetylaminobutanal + NAD+ + H2O <=> 4-Acetamidobutanoate + NADH + H+ (R05050, EC 1.2.1.3). Catalysed by aldehyde dehydrogenase (NAD+): I6I83_09450.
* 4-Aminobutyraldehyde => 4-Aminobutanoate. 4-Aminobutyraldehyde + NADP+ + H2O <=> 4-Aminobutanoate + NADPH + H+ (R01986, EC 1.2.1.3). Catalysed by aldehyde dehydrogenase (NAD+): I6I83_09450.
* 4-Aminobutyraldehyde => 4-Aminobutanoate. 4-Aminobutyraldehyde + NAD+ + H2O <=> 4-Aminobutanoate + NADH + H+ (R02549, EC 1.2.1.3). Catalysed by aldehyde dehydrogenase (NAD+): I6I83_09450.
* L-erythro-4-Hydroxyglutamate => (4R)-4-Hydroxy-2-oxoglutarate. L-erythro-4-Hydroxyglutamate + 2-Oxoglutarate <=> (4R)-4-Hydroxy-2-oxoglutarate + L-Glutamate (R05052, EC 2.6.1.1). Catalysed by aspartate aminotransferase: I6I83_05820.
* D-Proline => 5-Aminopentanoate. 5-Aminopentanoate <=> D-Proline (R02825, EC 1.4.1.12). Catalysed by 2,4-diaminopentanoate dehydrogenase: I6I83_05765.
* Peptide => L-Proline. Peptide + H2O <=> L-Proline + Peptide (R00135, EC 3.4.11.5). Catalysed by proline iminopeptidase: pip (I6I83_07850).

Name of this pathway: Arginine and proline metabolism - Fusobacterium canifelinum
KEGG pathway fci00330
Class: Metabolism > Amino acid metabolism
